A KEGG organism pathway
Organism: Candidatus Kaistella beijingensis (Prokaryotes > Bacteria > Bacteroidota > Kaistella)
Derived from the reference map by orthology, which does not show that the pathway is active here.

[Reaction sequence 1 (genes listed for only part of it)]
1) GTP => Formamidopyrimidine nucleoside triphosphate. GTP + H2O <=> Formamidopyrimidine nucleoside triphosphate (R00428, EC 3.5.4.16). Catalysed by GTP cyclohydrolase IA: folE (J4771_07025).
2) Formamidopyrimidine nucleoside triphosphate => 2,5-Diaminopyrimidine nucleoside triphosphate. Formamidopyrimidine nucleoside triphosphate + H2O <=> 2,5-Diaminopyrimidine nucleoside triphosphate + Formate (R05046, EC 3.5.4.16). Catalysed by GTP cyclohydrolase IA: folE.
3) 2,5-Diaminopyrimidine nucleoside triphosphate <=> 2,5-Diamino-6-(5'-triphosphoryl-3',4'-trihydroxy-2'-oxopentyl)-amino-4-oxopyrimidine (R05048, EC 3.5.4.16). Catalysed by GTP cyclohydrolase IA: folE.
4) 2,5-Diamino-6-(5'-triphosphoryl-3',4'-trihydroxy-2'-oxopentyl)-amino-4-oxopyrimidine => 7,8-Dihydroneopterin 3'-triphosphate. 7,8-Dihydroneopterin 3'-triphosphate + H2O <=> 2,5-Diamino-6-(5'-triphosphoryl-3',4'-trihydroxy-2'-oxopentyl)-amino-4-oxopyrimidine (R04639, EC 3.5.4.16). Catalysed by GTP cyclohydrolase IA: folE.
5) 7,8-Dihydroneopterin 3'-triphosphate => Dihydroneopterin phosphate. Reaction R04638. No gene is listed for this step.
6) Dihydroneopterin phosphate => 7,8-Dihydroneopterin. Reaction R04621. No gene is listed for this step.
7) 7,8-Dihydroneopterin => 6-(Hydroxymethyl)-7,8-dihydropterin. 7,8-Dihydroneopterin <=> Glycolaldehyde + 6-(Hydroxymethyl)-7,8-dihydropterin (R03504, EC 4.1.2.25). Catalysed by 7,8-dihydroneopterin aldolase/epimerase/oxygenase: folB (J4771_06655).
8) 6-(Hydroxymethyl)-7,8-dihydropterin => 6-Hydroxymethyl-7,8-dihydropterin diphosphate. ATP + 6-(Hydroxymethyl)-7,8-dihydropterin <=> AMP + 6-Hydroxymethyl-7,8-dihydropterin diphosphate (R03503, EC 2.7.6.3). Catalysed by 2-amino-4-hydroxy-6-hydroxymethyldihydropteridine diphosphokinase: folK (J4771_11540).
9) From the product of step 7: 6-(Hydroxymethyl)-7,8-dihydropterin => Dihydropteroate. 6-(Hydroxymethyl)-7,8-dihydropterin + 4-Aminobenzoate <=> Dihydropteroate + H2O (R03066, EC 2.5.1.15). Catalysed by dihydropteroate synthase: folP (J4771_02975).
10) From the product of step 8: 6-Hydroxymethyl-7,8-dihydropterin diphosphate => Dihydropteroate. 6-Hydroxymethyl-7,8-dihydropterin diphosphate + 4-Aminobenzoate <=> Diphosphate + Dihydropteroate (R03067, EC 2.5.1.15). Catalysed by dihydropteroate synthase: folP.
11) Dihydropteroate => Dihydrofolate. ATP + Dihydropteroate + L-Glutamate <=> ADP + Orthophosphate + Dihydrofolate (R02237, EC 6.3.2.12, 6.3.2.17). Catalysed by dihydrofolate synthase / folylpolyglutamate synthase: J4771_09405.
12) Dihydrofolate <=> Tetrahydrofolate. Tetrahydrofolate + NAD+ <=> Dihydrofolate + NADH + H+ (R00936, EC 1.5.1.3). Catalysed by dihydrofolate reductase: J4771_11455. Alternatively: Tetrahydrofolate + NADP+ <=> Dihydrofolate + NADPH + H+ (R00939, EC 1.5.1.3). Catalysed by dihydrofolate reductase: J4771_11455.

[Reaction sequence 2 (genes listed for only part of it)]
1) GTP => Formamidopyrimidine nucleoside triphosphate. Reaction R00428 (folE), as in step 1 of reaction sequence 1.
2) Formamidopyrimidine nucleoside triphosphate => 2,5-Diaminopyrimidine nucleoside triphosphate. Reaction R05046 (folE), as in step 2 of reaction sequence 1.
3) 2,5-Diaminopyrimidine nucleoside triphosphate => 2,5-Diamino-6-(5'-triphosphoryl-3',4'-trihydroxy-2'-oxopentyl)-amino-4-oxopyrimidine. Reaction R05048 (folE), as in step 3 of reaction sequence 1.
4) 2,5-Diamino-6-(5'-triphosphoryl-3',4'-trihydroxy-2'-oxopentyl)-amino-4-oxopyrimidine => 7,8-Dihydroneopterin 3'-triphosphate. Reaction R04639 (folE), as in step 4 of reaction sequence 1.
5) 7,8-Dihydroneopterin 3'-triphosphate => 6-Carboxy-5,6,7,8-tetrahydropterin. 7,8-Dihydroneopterin 3'-triphosphate + H2O <=> 6-Carboxy-5,6,7,8-tetrahydropterin + Acetaldehyde + Triphosphate (R09959, EC 4.1.2.50). Catalysed by 6-pyruvoyltetrahydropterin/6-carboxytetrahydropterin synthase: queD (J4771_12475).
6) 6-Carboxy-5,6,7,8-tetrahydropterin => 7-Carboxy-7-carbaguanine. 6-Carboxy-5,6,7,8-tetrahydropterin <=> 7-Carboxy-7-carbaguanine + Ammonia (R10002, EC 4.3.99.3). Catalysed by 7-carboxy-7-deazaguanine synthase: J4771_08200.
7) 7-Carboxy-7-carbaguanine => 7-Cyano-7-carbaguanine. Reaction R09978. No gene is listed for this step.
8) 7-Cyano-7-carbaguanine => 7-Aminomethyl-7-carbaguanine. Reaction R07605. No gene is listed for this step.

[Further reactions]
* GTP => 2,5-Diamino-6-(5-phospho-D-ribosylamino)pyrimidin-4(3H)-one. GTP + 4 H2O <=> Formate + 2,5-Diamino-6-(5-phospho-D-ribosylamino)pyrimidin-4(3H)-one + 2 Orthophosphate (R00425, EC 3.5.4.25). Catalysed by GTP cyclohydrolase II: ribA (J4771_01595), ribA (J4771_10785); 3,4-dihydroxy 2-butanone 4-phosphate synthase / GTP cyclohydrolase II: ribB (J4771_06790).
* 7,8-Dihydroneopterin 3'-triphosphate => 6-Pyruvoyltetrahydropterin. 7,8-Dihydroneopterin 3'-triphosphate <=> 6-Pyruvoyltetrahydropterin + Triphosphate (R04286, EC 4.2.3.12). Catalysed by 6-pyruvoyltetrahydropterin/6-carboxytetrahydropterin synthase: queD.
* 7,8-Dihydroneopterin => 7,8-Dihydroxanthopterin. 7,8-Dihydroneopterin + Oxygen <=> 7,8-Dihydroxanthopterin + Formate + Glycolaldehyde (R11037, EC 1.13.11.81). Catalysed by 7,8-dihydroneopterin aldolase/epimerase/oxygenase: folB.
* 7,8-Dihydroneopterin <=> 7,8-Dihydromonapterin (R11073, EC 5.1.99.8). Catalysed by 7,8-dihydroneopterin aldolase/epimerase/oxygenase: folB.
* Dihydrofolate <=> Folate. Dihydrofolate + NAD+ <=> Folate + NADH + H+ (R02235, EC 1.5.1.3). Catalysed by dihydrofolate reductase: J4771_11455.
* Folate => Tetrahydrofolate. Tetrahydrofolate + 2 NAD+ <=> Folate + 2 NADH + 2 H+ (R00937, EC 1.5.1.3). Catalysed by dihydrofolate reductase: J4771_11455.
* Tetrahydrofolate <=> THF-L-glutamate. ATP + Tetrahydrofolate + L-Glutamate <=> ADP + Orthophosphate + THF-L-glutamate (R00942, EC 6.3.2.17). Catalysed by dihydrofolate synthase / folylpolyglutamate synthase: J4771_09405.
* Folate => Tetrahydrofolate. Tetrahydrofolate + 2 NADP+ <=> Folate + 2 NADPH + 2 H+ (R00940, EC 1.5.1.3). Catalysed by dihydrofolate reductase: J4771_11455.
* Dihydrofolate <=> Folate. Dihydrofolate + NADP+ <=> Folate + NADPH + H+ (R02236, EC 1.5.1.3). Catalysed by dihydrofolate reductase: J4771_11455.
* 7,8-Dihydrobiopterin => Tetrahydrobiopterin. Tetrahydrobiopterin + NADP+ <=> 7,8-Dihydrobiopterin + NADPH + H+ (R11765, EC 1.5.1.3). Catalysed by dihydrofolate reductase: J4771_11455.
* Chorismate => 4-Amino-4-deoxychorismate. Chorismate + L-Glutamine <=> 4-Amino-4-deoxychorismate + L-Glutamate (R01716, EC 2.6.1.85). Catalysed by para-aminobenzoate synthetase component I: J4771_09635.
* 4-Amino-4-deoxychorismate => 4-Aminobenzoate. 4-Amino-4-deoxychorismate <=> 4-Aminobenzoate + Pyruvate (R05553, EC 4.1.3.38). Catalysed by 4-amino-4-deoxychorismate lyase: J4771_09640.
* THF-polyglutamate <=> THF-polyglutamate. ATP + THF-polyglutamate(n) + L-Glutamate <=> ADP + Orthophosphate + THF-polyglutamate(n+1) (R04241, EC 6.3.2.17). Catalysed by dihydrofolate synthase / folylpolyglutamate synthase: J4771_09405.

[Compounds on the reference map, across all species]
GTP; Tetrahydrofolate; 5-Phospho-alpha-D-ribose 1-diphosphate; 4-Hydroxybenzoate; Chorismate; Glycolaldehyde; Dihydrobiopterin; Tetrahydrobiopterin; Dihydrofolate; Folate; 4-Aminobenzoate; Sepiapterin; Dihydropteroate; 5,6,7,8-Tetrahydromethanopterin; 6-(Hydroxymethyl)-7,8-dihydropterin; 2,5-Diamino-6-(5-phospho-D-ribosylamino)pyrimidin-4(3H)-one; Pyrimidodiazepine; 7,8-Dihydrobiopterin; THF-polyglutamate; 6-Pyruvoyltetrahydropterin; 6-Lactoyl-5,6,7,8-tetrahydropterin; 6-Hydroxymethyl-7,8-dihydropterin diphosphate; 7,8-Dihydroneopterin; 7,8-Dihydroneopterin 3'-triphosphate; Formamidopyrimidine nucleoside triphosphate; 2,5-Diaminopyrimidine nucleoside triphosphate; Molybdopterin; Dihydroneopterin phosphate; Neopterin; 7,8-Dihydromethanopterin; 2,5-Diamino-6-(5'-triphosphoryl-3',4'-trihydroxy-2'-oxopentyl)-amino-4-oxopyrimidine; Biopterin; THF-L-glutamate; 4-Amino-4-deoxychorismate; 4a-Hydroxytetrahydrobiopterin; 7-Cyano-7-carbaguanine; 7-Aminomethyl-7-carbaguanine; Molybdoenzyme molybdenum cofactor; Precursor Z; Tetrahydrosarcinapterin; Adenylated molybdopterin; Guanylyl molybdenum cofactor; 6-Carboxy-5,6,7,8-tetrahydropterin; 7-Carboxy-7-carbaguanine; L-threo-Tetrahydrobiopterin; 4-(beta-D-Ribofuranosyl)aniline 5'-phosphate; N-[(7,8-Dihydropterin-6-yl)methyl]-4-(beta-D-ribofuranosyl)aniline 5'-phosphate; 7,8-Dihydroneopterin 2'-phosphate; 7,8-Dihydroneopterin 2',3'-cyclic phosphate; 5,6,7,8-Tetrahydromonapterin; 7,8-Dihydromonapterin; 7,8-Dihydroxanthopterin; 7,8-Dihydromonapterin 3'-triphosphate; 4-(beta-D-Ribofuranosyl)phenol 5'-phosphate; (8S)-3',8-Cyclo-7,8-dihydroguanosine 5'-triphosphate; Cytidylyl molybdenum cofactor; Thio-molybdenum cofactor; 6-(1'-Hydroxy-2'-oxopropyl)-tetrahydropterin

This pathway is Folate biosynthesis - Candidatus Kaistella beijingensis.
KEGG pathway kbe00790
Class: Metabolism > Metabolism of cofactors and vitamins

[Related pathways]
* Purine metabolism; Benzoate degradation; Phenylalanine, tyrosine and tryptophan biosynthesis; One carbon pool by folate; Methane metabolism
